Organism: Actinidia chinensis
Source: MapMan bin assignment (PLAZA 5.0)

Genes assigned to this bin (2):
- Actinidia08921
- Actinidia36852

MapMan bin: RNA processing > pre-mRNA splicing > U2-type-intron-specific major spliceosome > U2 small nuclear ribonucleoprotein particle (snRNP) > protein factor (U2A)
Identifier: 16.2.1.2.1
Parent bin: RNA processing > pre-mRNA splicing > U2-type-intron-specific major spliceosome > U2 small nuclear ribonucleoprotein particle (snRNP)
